A KEGG organism pathway
Organism: Stereum hirsutum (Eukaryotes > Fungi > Basidiomycetes > Agaricomycetes)
Derived from the reference map by orthology, which does not show that the pathway is active here.

## Reaction sequence 1
1) Glycine + Lipoylprotein <=> [Protein]-S8-aminomethyldihydrolipoyllysine + CO2 (R03425, EC 1.4.4.2). Catalysed by glycine cleavage system P protein (glycine dehydrogenase): STEHIDRAFT_117285.
2) [Protein]-S8-aminomethyldihydrolipoyllysine + Tetrahydrofolate <=> Dihydrolipoylprotein + 5,10-Methylenetetrahydrofolate + Ammonia (R04125, EC 2.1.2.10). Catalysed by glycine cleavage system T protein (aminomethyltransferase): STEHIDRAFT_151016.
3) Dihydrolipoylprotein <=> Lipoylprotein. Dihydrolipoylprotein + NAD+ <=> Lipoylprotein + NADH + H+ (R03815, EC 1.8.1.4). Catalysed by dihydrolipoyl dehydrogenase: STEHIDRAFT_87609.
4) From the substrate of step 2: Glycine + Tetrahydrofolate => Ammonia + 5,10-Methylenetetrahydrofolate. Glycine + Tetrahydrofolate + NAD+ <=> 5,10-Methylenetetrahydrofolate + Ammonia + CO2 + NADH + H+ (R01221, EC 1.4.1.27). Catalysed by glycine cleavage system P protein (glycine dehydrogenase): STEHIDRAFT_117285; dihydrolipoyl dehydrogenase: STEHIDRAFT_87609; glycine cleavage system T protein (aminomethyltransferase): STEHIDRAFT_151016; glycine cleavage system H protein: STEHIDRAFT_165153.

## Reaction sequence 2 (genes listed for only part of it)
1) Octanoyl-[acp] => [Lipoyl-carrier protein E2]-N6-octanoyl-L-lysine. Reaction R12427. No gene is listed for this step.
2) [Lipoyl-carrier protein E2]-N6-octanoyl-L-lysine => Enzyme N6-(dihydrolipoyl)lysine. [Lipoyl-carrier protein E2]-N6-octanoyl-L-lysine + [Fe-S] cluster scaffold protein carrying a [4Fe-4S]2+ cluster + 2 S-Adenosyl-L-methionine + 2 Reduced [2Fe-2S] ferredoxin + 8 H+ <=> Enzyme N6-(dihydrolipoyl)lysine + [Fe-S] cluster scaffold protein + 2 Hydrogen sulfide + 4 Fe2+ + 2 L-Methionine + 2 5'-Deoxyadenosine + 2 Oxidized [2Fe-2S] ferredoxin (R12423, EC 2.8.1.8). Catalysed by lipoyl synthase: STEHIDRAFT_117636.
3) From the substrate of step 1: Octanoyl-[acp] => [Glycine cleavage system H]-N6-octanoyl-L-lysine. Reaction R12428. No gene is listed for this step.
4) [Glycine cleavage system H]-N6-octanoyl-L-lysine => Dihydrolipoylprotein. [Glycine cleavage system H]-N6-octanoyl-L-lysine + [Fe-S] cluster scaffold protein carrying a [4Fe-4S]2+ cluster + 2 S-Adenosyl-L-methionine + 2 Reduced [2Fe-2S] ferredoxin + 8 H+ <=> Dihydrolipoylprotein + [Fe-S] cluster scaffold protein + 2 Hydrogen sulfide + 4 Fe2+ + 2 L-Methionine + 2 5'-Deoxyadenosine + 2 Oxidized [2Fe-2S] ferredoxin (R12424, EC 2.8.1.8). Catalysed by lipoyl synthase: STEHIDRAFT_117636.

## Further reactions
* Pyruvate + Thiamin diphosphate => 2-(alpha-Hydroxyethyl)thiamine diphosphate. Pyruvate + Thiamin diphosphate <=> 2-(alpha-Hydroxyethyl)thiamine diphosphate + CO2 (R00014, EC 1.2.4.1). Catalysed by pyruvate dehydrogenase E1 component subunit alpha: STEHIDRAFT_91950; pyruvate dehydrogenase E1 component subunit beta: STEHIDRAFT_54086.
* 2-(alpha-Hydroxyethyl)thiamine diphosphate + Enzyme N6-(lipoyl)lysine <=> [Dihydrolipoyllysine-residue acetyltransferase] S-acetyldihydrolipoyllysine + Thiamin diphosphate (R03270, EC 1.2.4.1). Catalysed by pyruvate dehydrogenase E1 component subunit alpha: STEHIDRAFT_91950; pyruvate dehydrogenase E1 component subunit beta: STEHIDRAFT_54086.
* Enzyme N6-(dihydrolipoyl)lysine <=> Enzyme N6-(lipoyl)lysine. Enzyme N6-(dihydrolipoyl)lysine + NAD+ <=> Enzyme N6-(lipoyl)lysine + NADH + H+ (R07618, EC 1.8.1.4). Catalysed by dihydrolipoyl dehydrogenase: STEHIDRAFT_87609.
* Links Enzyme N6-(dihydrolipoyl)lysine + 2-Methylpropanoyl-CoA and [Dihydrolipoyllysine-residue (2-methylpropanoyl)transferase] S-(2-methylpropanoyl)dihydrolipoyllysine. 2-Methylpropanoyl-CoA + Enzyme N6-(dihydrolipoyl)lysine <=> CoA + [Dihydrolipoyllysine-residue (2-methylpropanoyl)transferase] S-(2-methylpropanoyl)dihydrolipoyllysine (R02662, EC 2.3.1.168). Catalysed by 2-oxoisovalerate dehydrogenase E2 component (dihydrolipoyl transacylase): STEHIDRAFT_70267.
* Links Enzyme N6-(dihydrolipoyl)lysine + (S)-2-Methylbutanoyl-CoA and [Dihydrolipoyllysine-residue (2-methylpropanoyl)transferase] S-(2-methylbutanoyl)dihydrolipoyllysine. (S)-2-Methylbutanoyl-CoA + Enzyme N6-(dihydrolipoyl)lysine <=> CoA + [Dihydrolipoyllysine-residue (2-methylpropanoyl)transferase] S-(2-methylbutanoyl)dihydrolipoyllysine (R03174, EC 2.3.1.168). Catalysed by 2-oxoisovalerate dehydrogenase E2 component (dihydrolipoyl transacylase): STEHIDRAFT_70267.
* Links Enzyme N6-(dihydrolipoyl)lysine + 3-Methylbutanoyl-CoA and [Dihydrolipoyllysine-residue (2-methylpropanoyl)transferase] S-(3-methylbutanoyl)dihydrolipoyllysine. 3-Methylbutanoyl-CoA + Enzyme N6-(dihydrolipoyl)lysine <=> CoA + [Dihydrolipoyllysine-residue (2-methylpropanoyl)transferase] S-(3-methylbutanoyl)dihydrolipoyllysine (R04097, EC 2.3.1.168). Catalysed by 2-oxoisovalerate dehydrogenase E2 component (dihydrolipoyl transacylase): STEHIDRAFT_70267.
* 2-Oxoglutarate + Thiamin diphosphate => 3-Carboxy-1-hydroxypropyl-ThPP. 2-Oxoglutarate + Thiamin diphosphate <=> 3-Carboxy-1-hydroxypropyl-ThPP + CO2 (R00621, EC 1.2.4.2). Catalysed by 2-oxoglutarate dehydrogenase E1 component: STEHIDRAFT_168902.
* 3-Carboxy-1-hydroxypropyl-ThPP + Enzyme N6-(lipoyl)lysine <=> [Dihydrolipoyllysine-residue succinyltransferase] S-succinyldihydrolipoyllysine + Thiamin diphosphate (R03316, EC 1.2.4.2). Catalysed by 2-oxoglutarate dehydrogenase E1 component: STEHIDRAFT_168902.
* Links Thiamin diphosphate + 3-Methyl-2-oxobutanoic acid and 2-Methyl-1-hydroxypropyl-ThPP. 3-Methyl-2-oxobutanoic acid + Thiamin diphosphate <=> 2-Methyl-1-hydroxypropyl-ThPP + CO2 (R07599, EC 1.2.4.4). Catalysed by 2-oxoisovalerate dehydrogenase E1 component subunit alpha: STEHIDRAFT_169093; 2-oxoisovalerate dehydrogenase E1 component subunit beta: STEHIDRAFT_52448.
* Links 2-Methyl-1-hydroxypropyl-ThPP + Enzyme N6-(lipoyl)lysine and Thiamin diphosphate + [Dihydrolipoyllysine-residue (2-methylpropanoyl)transferase] S-(2-methylpropanoyl)dihydrolipoyllysine. 2-Methyl-1-hydroxypropyl-ThPP + Enzyme N6-(lipoyl)lysine <=> [Dihydrolipoyllysine-residue (2-methylpropanoyl)transferase] S-(2-methylpropanoyl)dihydrolipoyllysine + Thiamin diphosphate (R07600, EC 1.2.4.4). Catalysed by 2-oxoisovalerate dehydrogenase E1 component subunit alpha: STEHIDRAFT_169093; 2-oxoisovalerate dehydrogenase E1 component subunit beta: STEHIDRAFT_52448.
* Links Thiamin diphosphate + 4-Methyl-2-oxopentanoate and 3-Methyl-1-hydroxybutyl-ThPP. 4-Methyl-2-oxopentanoate + Thiamin diphosphate <=> 3-Methyl-1-hydroxybutyl-ThPP + CO2 (R07601, EC 1.2.4.4). Catalysed by 2-oxoisovalerate dehydrogenase E1 component subunit alpha: STEHIDRAFT_169093; 2-oxoisovalerate dehydrogenase E1 component subunit beta: STEHIDRAFT_52448.
* Links 3-Methyl-1-hydroxybutyl-ThPP + Enzyme N6-(lipoyl)lysine and Thiamin diphosphate + [Dihydrolipoyllysine-residue (2-methylpropanoyl)transferase] S-(3-methylbutanoyl)dihydrolipoyllysine. 3-Methyl-1-hydroxybutyl-ThPP + Enzyme N6-(lipoyl)lysine <=> [Dihydrolipoyllysine-residue (2-methylpropanoyl)transferase] S-(3-methylbutanoyl)dihydrolipoyllysine + Thiamin diphosphate (R07602, EC 1.2.4.4). Catalysed by 2-oxoisovalerate dehydrogenase E1 component subunit alpha: STEHIDRAFT_169093; 2-oxoisovalerate dehydrogenase E1 component subunit beta: STEHIDRAFT_52448.
* Links Thiamin diphosphate + (S)-3-Methyl-2-oxopentanoic acid and 2-Methyl-1-hydroxybutyl-ThPP. (S)-3-Methyl-2-oxopentanoic acid + Thiamin diphosphate <=> 2-Methyl-1-hydroxybutyl-ThPP + CO2 (R07603, EC 1.2.4.4). Catalysed by 2-oxoisovalerate dehydrogenase E1 component subunit alpha: STEHIDRAFT_169093; 2-oxoisovalerate dehydrogenase E1 component subunit beta: STEHIDRAFT_52448.
* Links 2-Methyl-1-hydroxybutyl-ThPP + Enzyme N6-(lipoyl)lysine and Thiamin diphosphate + [Dihydrolipoyllysine-residue (2-methylpropanoyl)transferase] S-(2-methylbutanoyl)dihydrolipoyllysine. 2-Methyl-1-hydroxybutyl-ThPP + Enzyme N6-(lipoyl)lysine <=> [Dihydrolipoyllysine-residue (2-methylpropanoyl)transferase] S-(2-methylbutanoyl)dihydrolipoyllysine + Thiamin diphosphate (R07604, EC 1.2.4.4). Catalysed by 2-oxoisovalerate dehydrogenase E1 component subunit alpha: STEHIDRAFT_169093; 2-oxoisovalerate dehydrogenase E1 component subunit beta: STEHIDRAFT_52448.
* Thiamin diphosphate + 2-Oxoadipate => 4-Carboxy-1-hydroxybutyryl-ThPP. 2-Oxoadipate + Thiamin diphosphate <=> 4-Carboxy-1-hydroxybutyryl-ThPP + CO2 (R13166, EC 1.2.4.-). Catalysed by 2-oxoadipate dehydrogenase E1 component: STEHIDRAFT_119946.
* 4-Carboxy-1-hydroxybutyryl-ThPP + Enzyme N6-(lipoyl)lysine <=> [Dihydrolipoyllysine-residue succinyltransferase] S-glutaryldihydrolipoyllysine + Thiamin diphosphate (R13167, EC 1.2.4.-). Catalysed by 2-oxoadipate dehydrogenase E1 component: STEHIDRAFT_119946.
* [Dihydrolipoyllysine-residue succinyltransferase] S-glutaryldihydrolipoyllysine => Enzyme N6-(dihydrolipoyl)lysine + Glutaryl-CoA. Glutaryl-CoA + Enzyme N6-(dihydrolipoyl)lysine <=> CoA + [Dihydrolipoyllysine-residue succinyltransferase] S-glutaryldihydrolipoyllysine (R02571, EC 2.3.1.61). Catalysed by 2-oxoglutarate dehydrogenase E2 component (dihydrolipoamide succinyltransferase): STEHIDRAFT_109302.
* [Dihydrolipoyllysine-residue succinyltransferase] S-succinyldihydrolipoyllysine => Succinyl-CoA + Enzyme N6-(dihydrolipoyl)lysine. Succinyl-CoA + Enzyme N6-(dihydrolipoyl)lysine <=> CoA + [Dihydrolipoyllysine-residue succinyltransferase] S-succinyldihydrolipoyllysine (R02570, EC 2.3.1.61). Catalysed by 2-oxoglutarate dehydrogenase E2 component (dihydrolipoamide succinyltransferase): STEHIDRAFT_109302.
* (R)-Lipoate => Lipoyl-AMP. ATP + (R)-Lipoate <=> Diphosphate + Lipoyl-AMP (R07770, EC 6.3.1.20). Catalysed by lipoate---protein ligase: STEHIDRAFT_167865.
* Octanoic acid => [Lipoyl-carrier protein E2]-N6-octanoyl-L-lysine. ATP + Octanoic acid + Lipoyl-carrier protein E2 <=> [Lipoyl-carrier protein E2]-N6-octanoyl-L-lysine + AMP + Diphosphate (R12429, EC 6.3.1.20). Catalysed by lipoate---protein ligase: STEHIDRAFT_167865.
* (R)-Lipoate => Lipoylprotein. ATP + (R)-Lipoate + Glycine cleavage system H <=> Lipoylprotein + AMP + Diphosphate (R12433, EC 6.3.1.20). Catalysed by lipoate---protein ligase: STEHIDRAFT_167865.
* Dihydrolipoate => Dihydrolipoyl-AMP. ATP + Dihydrolipoate <=> Dihydrolipoyl-AMP + Diphosphate (R12434). Catalysed by lipoate---protein ligase: STEHIDRAFT_167865.
* (R)-Lipoate => Enzyme N6-(lipoyl)lysine. ATP + (R)-Lipoate + Lipoyl-carrier protein E2 <=> Enzyme N6-(lipoyl)lysine + AMP + Diphosphate (R12449, EC 6.3.1.20). Catalysed by lipoate---protein ligase: STEHIDRAFT_167865.

Name of this pathway: Lipoic acid metabolism - Stereum hirsutum
KEGG pathway shs00785
Class: Metabolism > Metabolism of cofactors and vitamins

## Modules complete in this genome
* Glycine cleavage system (M00621)
